Riboflavin metabolism - Azonexus hydrophilus
KEGG pathway ahv00740
Organism: Azonexus hydrophilus (Prokaryotes > Bacteria > Betaproteobacteria > Azonexus)
Projected from a reference pathway through KEGG orthologs, so not all of it need apply to this organism.
Class: Metabolism > Metabolism of cofactors and vitamins

[Riboflavin biosynthesis, plants and bacteria, GTP => riboflavin/FMN/FAD (module M00125, partly present)]
1) GTP => 2,5-Diamino-6-(5-phospho-D-ribosylamino)pyrimidin-4(3H)-one. GTP + 4 H2O <=> Formate + 2,5-Diamino-6-(5-phospho-D-ribosylamino)pyrimidin-4(3H)-one + 2 Orthophosphate (R00425, EC 3.5.4.25). Catalysed by 3,4-dihydroxy 2-butanone 4-phosphate synthase / GTP cyclohydrolase II: ribBA (AADV58_03840).
2) 2,5-Diamino-6-(5-phospho-D-ribosylamino)pyrimidin-4(3H)-one => 5-Amino-6-(5'-phosphoribosylamino)uracil. 2,5-Diamino-6-(5-phospho-D-ribosylamino)pyrimidin-4(3H)-one + H2O <=> 5-Amino-6-(5'-phosphoribosylamino)uracil + Ammonia (R03459, EC 3.5.4.26). Catalysed by diaminohydroxyphosphoribosylaminopyrimidine deaminase / 5-amino-6-(5-phosphoribosylamino)uracil reductase: ribD (AADV58_04420).
3) 5-Amino-6-(5'-phosphoribosylamino)uracil => 5-Amino-6-(5'-phospho-D-ribitylamino)uracil. 5-Amino-6-(5'-phospho-D-ribitylamino)uracil + NADP+ <=> 5-Amino-6-(5'-phosphoribosylamino)uracil + NADPH + H+ (R03458, EC 1.1.1.193). Catalysed by diaminohydroxyphosphoribosylaminopyrimidine deaminase / 5-amino-6-(5-phosphoribosylamino)uracil reductase: ribD.
4) 5-Amino-6-(5'-phospho-D-ribitylamino)uracil => 5-Amino-6-(1-D-ribitylamino)uracil. Reaction R07280. No gene is listed for this step.
5) New starting compound: D-Ribulose 5-phosphate => L-3,4-Dihydroxybutan-2-one 4-phosphate. D-Ribulose 5-phosphate <=> L-3,4-Dihydroxybutan-2-one 4-phosphate + Formate (R07281, EC 4.1.99.12). Catalysed by 3,4-dihydroxy 2-butanone 4-phosphate synthase / GTP cyclohydrolase II: ribBA.
6) 5-Amino-6-(1-D-ribitylamino)uracil + L-3,4-Dihydroxybutan-2-one 4-phosphate => 6,7-Dimethyl-8-(D-ribityl)lumazine. 5-Amino-6-(1-D-ribitylamino)uracil + L-3,4-Dihydroxybutan-2-one 4-phosphate <=> 6,7-Dimethyl-8-(D-ribityl)lumazine + 2 H2O + Orthophosphate (R04457, EC 2.5.1.78). Catalysed by 6,7-dimethyl-8-ribityllumazine synthase: ribH (AADV58_03835).
7) 6,7-Dimethyl-8-(D-ribityl)lumazine => Riboflavin. 2 6,7-Dimethyl-8-(D-ribityl)lumazine <=> Riboflavin + 5-Amino-6-(1-D-ribitylamino)uracil (R00066, EC 2.5.1.9). Catalysed by riboflavin synthase: AADV58_02165.
8) Riboflavin => FMN. ATP + Riboflavin <=> ADP + FMN (R00549, EC 2.7.1.26). Catalysed by riboflavin kinase / FMN adenylyltransferase: AADV58_13760.
9) FMN => FAD. ATP + FMN <=> Diphosphate + FAD (R00161, EC 2.7.7.2). Catalysed by riboflavin kinase / FMN adenylyltransferase: AADV58_13760.

[Further reactions]
  Reduced FMN => Dimethylbenzimidazole. Reduced FMN + Oxygen <=> Dimethylbenzimidazole + D-Erythrose 4-phosphate + H2O (R09083, EC 1.13.11.79). Catalysed by 5,6-dimethylbenzimidazole synthase: bluB (AADV58_00835).
  Dimethylallyl phosphate + Reduced FMN => Prenylated FMNH2. Dimethylallyl phosphate + Reduced FMN <=> Prenylated FMNH2 + Orthophosphate (R11225, EC 2.5.1.129). Catalysed by flavin prenyltransferase: AADV58_01135.
  Dimethylallyl diphosphate => Dimethylallyl phosphate. Dimethylallyl diphosphate + H2O <=> Dimethylallyl phosphate + Orthophosphate (R12896, EC 3.6.1.-). Catalysed by ADP-ribose diphosphatase: AADV58_14265.
